# KEGG_LARGE_SUBUNIT_RIBOSOMAL_PROTEIN_L10E

Organism: Populus trichocarpa
Source: PlantGSEA

large subunit ribosomal protein L10e

Genes (2):
- Potri.019G131900
- Potri.013G159600
